L-proline degradation into L-glutamate in Crocodylus porosus

Class: Amino-acid degradation. Proteins placed by automatic annotation (unreviewed entries).

Sub-pathway: L-glutamate from L-proline
Step 2 of 2: L-glutamate gamma-semialdehyde dehydrogenase (EC 1.2.1.88). Genes: ALDH4A1 (A0A7M4FIN1)
  L-glutamate 5-semialdehyde + NAD(+) + H2O = L-glutamate + NADH + 2 H(+) [RHEA:30235]
